Organism: Lonicera japonica
Source: MapMan bin assignment (PLAZA 5.0)

Genes assigned to this bin (1):
- Lj8C239G4

MapMan bin: RNA processing > organelle machinery > RNA modification > C-to-U RNA editing > PPR-type RNA editing factor activities > RNA editing factor (MEF20)
Identifier: 16.11.3.3.4.15
Parent bin: RNA processing > organelle machinery > RNA modification > C-to-U RNA editing > PPR-type RNA editing factor activities
